Organism: Fragaria vesca
Source: MapMan bin assignment (PLAZA 5.0)

Genes assigned to this bin (2):
- FvH4_1g03090
- FvH4_5g33970

MapMan bin: External stimuli response > salinity > SOS (Salt Overly Sensitive) signalling pathway > SOS3-SOS2 signalling > protein kinase (SOS2)
Identifier: 26.6.1.1.2
Parent bin: External stimuli response > salinity > SOS (Salt Overly Sensitive) signalling pathway > SOS3-SOS2 signalling
